Protoporphyrin-IX biosynthesis in Nannospalax galili

Class: Porphyrin-containing compound metabolism. Proteins placed by automatic annotation (unreviewed entries).

Sub-pathway: 5-aminolevulinate from glycine
Step 1 of 1: 5-aminolevulinate synthase (EC 2.3.1.37). Genes: Alas1 (A0A8C6QYC5), Alas2 (A0A8C6R430)
  succinyl-CoA + glycine + H(+) = 5-aminolevulinate + CO2 + CoA [RHEA:12921]

Sub-pathway: coproporphyrinogen-III from 5-aminolevulinate
Step 1 of 4: porphobilinogen synthase (EC 4.2.1.24). Genes: Alad (A0A8C6RL96)
  2 5-aminolevulinate = porphobilinogen + 2 H2O + H(+) [RHEA:24064]
Step 2 of 4: hydroxymethylbilane synthase (EC 2.5.1.61). Genes: Hmbs (A0A8C6R9F2)
  4 porphobilinogen + H2O = hydroxymethylbilane + 4 NH4(+) [RHEA:13185]
Step 3 of 4: uroporphyrinogen-III synthase (EC 4.2.1.75). Genes: Uros (A0A8C6W3V4)
  hydroxymethylbilane = uroporphyrinogen III + H2O [RHEA:18965]
Step 4 of 4: uroporphyrinogen decarboxylase (EC 4.1.1.37). Genes: Urod (A0A8C6QLC3)
  uroporphyrinogen III + 4 H(+) = coproporphyrinogen III + 4 CO2 [RHEA:19865]
  uroporphyrinogen I + 4 H(+) = coproporphyrinogen I + 4 CO2 [RHEA:31239]

Sub-pathway: protoporphyrinogen-IX from coproporphyrinogen-III (O2 route)
Step 1 of 1: coproporphyrinogen oxidase (EC 1.3.3.3). Genes: Cpox (A0A8C6QLR2)
  coproporphyrinogen III + O2 + 2 H(+) = protoporphyrinogen IX + 2 CO2 + 2 H2O [RHEA:18257]

Sub-pathway: protoporphyrin-IX from protoporphyrinogen-IX
Step 1 of 1: protoporphyrinogen oxidase (EC 1.3.3.4). Genes: Ppox (A0A8C6QZN1)
  protoporphyrinogen IX + 3 O2 = protoporphyrin IX + 3 H2O2 [RHEA:25576]
